A KEGG organism pathway
Organism: Phascolarctobacterium succinatutens (Prokaryotes > Bacteria > other Bacillota > Phascolarctobacterium)
Genes are placed on KEGG's reference pathway by orthology. The organism may not use every step.
Only part of this genome's gene assignments is listed here.

Reactions
  L-Methionine => S-Adenosyl-L-methionine. Orthophosphate + Diphosphate + S-Adenosyl-L-methionine <=> ATP + L-Methionine + H2O (R00177, EC 2.5.1.6). Catalysed by S-adenosylmethionine synthetase: metK (M5E81_03780).

This pathway is One carbon pool by folate - Phascolarctobacterium succinatutens.
KEGG pathway psuc00670
Class: Metabolism > Metabolism of cofactors and vitamins
